One subsystem of EMBL GEMs Parageobacillus thermoglucosidasius DSM 2542, a genome-scale metabolic model of Parageobacillus thermoglucosidasius DSM 2542: 4 reactions and 6 genes.
The model file names no subsystems; reactions are grouped by the subsystem or pathway that their identifiers have in BiGG, VMH, KEGG or MetaCyc, so a group may be only a fragment of its pathway.

reaction | equation | compartment | EC | gene rule | PMID
Glutamine synthetase | ATP + L-Glutamate + Ammonium → ADP + L-Glutamine + H+ + Phosphate | cytosol | 6.3.1.2 | glnA [WP_003251520_1] | -
Glutaminase | L-Glutamine + H2O → L-Glutamate + Ammonium | cytosol | 6.3.5.5 | glsA [WP_003249724_1] | -
Glutamate dehydrogenase  NAD | L-Glutamate + H2O + NAD+ → 2-Oxoglutarate + H+ + NADH + Ammonium | cytosol | 1.4.1.4 | BCV53_RS15795 [WP_003249521_1] or BCV53_RS04910 [WP_013877586_1] | -
Glutamate synthase (NADPH) | 2-Oxoglutarate + L-Glutamine + H+ + NADPH → 2 L-Glutamate + NADP+ | cytosol | 1.4.1.13 | gltB [WP_042385047_1] and BCV53_RS10275 [WP_042385050_1] | -

Genes: glnA, BCV53_RS15795, BCV53_RS04910, glsA, gltB, BCV53_RS10275

Subsystem: Glutamate metabolism